A KEGG organism pathway
Organism: Molossus molossus (Pallas's mastiff bat) (Eukaryotes > Animals > Mammals > Chiroptera)
Projected from a reference pathway through KEGG orthologs, so not all of it need apply to this organism.

Interactions and regulation (reference wiring, genes placed by orthology)
  DLL1/DLL4/DLL3 activates NOTCH3.
  NOTCH3 activates the complex of MAML3/MAML2/MAML1 + RBPJL/RBPJ and the complex of NFKB1 + RELA.
  The complex of NFKB1 + RELA induces expression of IFNG.
  The complex of MAML3/MAML2/MAML1 + RBPJL/RBPJ induces expression of TBX21.
  IFNG activates IFNGR1/IFNGR2.
  IFNGR1/IFNGR2 activates STAT1.
  IFNGR1/IFNGR2 binds JAK1/JAK2.
  STAT1 induces expression of TBX21, IFNG and IL12RB1/IL12RB2.
  IL12A/IL12B activates IL12RB1/IL12RB2.
  IL12RB1/IL12RB2 activates STAT4.
  IL12RB1/IL12RB2 binds JAK2 and TYK2.
  STAT4 induces expression of TBX21, IFNG and IL12RB1/IL12RB2.
  CD4 binds LCK.
  LCK activates 118631189 [ZAP70].
  118631189 [ZAP70] activates LAT.
  LAT activates PLCG1.
  PLCG1 activates D-myo-Inositol 1,4,5-trisphosphate and Diacylglycerol.
  Diacylglycerol activates PRKCQ.
  PRKCQ indirectly activates CHUK/IKBKB/IKBKG.
  CHUK/IKBKB/IKBKG phosphorylates NFKBIB/NFKBIA/NFKBIE.
  Calcium cation activates PPP3CB group (PPP3CB, PPP3CA, PPP3CC, PPP3R1).
  PPP3CB group activates NFATC2/NFATC1/NFATC3 by dephosphorylation.
  NFATC2/NFATC1/NFATC3 induces expression of TBX21, IFNG, IL12RB1/IL12RB2, GATA3, IL2RA, 118641533 [IL4R]/118641654 [IL4R], IL4, IL2, IL5 and IL13.
  118616804 [MHC2] group (118616804 [MHC2], 118620843 [MHC2], 118620932 [MHC2], 118620976 [MHC2], 118620987 [MHC2], 118621079 [MHC2], 118621122 [MHC2], 118621193 [MHC2], 118621486 [MHC2], 118621915 [MHC2], 118622019 [MHC2]) activates the complex of 118619714 [TRBV] + 118629905 [TRAV] + CD247.
  The complex of 118619714 [TRBV] + 118629905 [TRAV] + CD247 binds 118631189 [ZAP70].
  MAPK1/MAPK3 activates FOS by phosphorylation.
  FOS induces expression of TBX21, IFNG, IL12RB1/IL12RB2, GATA3, IL2RA, 118641533 [IL4R]/118641654 [IL4R], IL4, IL2, IL5 and IL13.
  NFKB1/RELA dissociates from NFKBIB/NFKBIA/NFKBIE.
  NFKB1/RELA induces expression of TBX21, IFNG, IL12RB1/IL12RB2, GATA3, IL2RA, 118641533 [IL4R]/118641654 [IL4R], IL4, IL2, IL5 and IL13.
  IL2 activates IL2RA/IL2RB/IL2RG.
  IL2RA/IL2RB/IL2RG activates STAT5B/118633839 [STAT5A].
  IL2RA/IL2RB/IL2RG binds JAK1/JAK3.
  STAT5B/118633839 [STAT5A] induces expression of GATA3, IL2RA, 118641533 [IL4R]/118641654 [IL4R], IL4 and IL2.
  MAPK13 group (MAPK13, MAPK14, MAPK12, MAPK11) activates JUN by phosphorylation.
  JUN induces expression of TBX21, IFNG, IL12RB1/IL12RB2, GATA3, IL2RA, 118641533 [IL4R]/118641654 [IL4R], IL4, IL2, IL5 and IL13.
  MAPK9/MAPK8/MAPK10 activates JUN by phosphorylation.
  IL4 activates 118641533 [IL4R]/118641654 [IL4R].
  118641533 [IL4R]/118641654 [IL4R] activates STAT6.
  118641533 [IL4R]/118641654 [IL4R] binds JAK1/JAK3.
  STAT6 induces expression of GATA3, IL2RA, 118641533 [IL4R]/118641654 [IL4R], IL4 and IL2.
  GATA3 induces expression of GATA3, IL2RA, 118641533 [IL4R]/118641654 [IL4R], IL4, IL2, IL5, IL13 and MAF.
  GATA3 inhibits TBX21.
  GATA3 represses expression of IL12RB1/IL12RB2.
  TBX21 induces expression of IFNG and IL12RB1/IL12RB2.
  TBX21 represses expression of GATA3 and IL4.
  TBX21 binds RUNX3.
  JAG1/JAG2 activates NOTCH1/NOTCH2.
  NOTCH1/NOTCH2 activates the complex of MAML3/MAML2/MAML1 + RBPJL/RBPJ.
  The complex of MAML3/MAML2/MAML1 + RBPJL/RBPJ induces expression of GATA3 and IL4.
  MAF induces expression of IL2RA, 118641533 [IL4R]/118641654 [IL4R] and IL4.

Genes
  PLCG1 (118618299): 1-phosphatidylinositol 4,5-bisphosphate phosphodiesterase gamma-1 isoform X1 [K01116; EC 3.1.4.11]
  NFKB1 (118624789): nuclear factor NF-kappa-B p105 subunit isoform X1 [K02580]
  NFKBIB (118638716): NF-kappa-B inhibitor beta [K02581]
  NOTCH1 (118629378): neurogenic locus notch homolog protein 1 isoform X1 [K02599]
  PPP3CB (118632179): serine/threonine-protein phosphatase 2B catalytic subunit beta isoform isoform X1 [K04348; EC 3.1.3.16]
  PPP3CA (118634685): serine/threonine-protein phosphatase 2B catalytic subunit alpha isoform isoform X1 [K04348; EC 3.1.3.16]
  PPP3CC (118643595): serine/threonine-protein phosphatase 2B catalytic subunit gamma isoform isoform X1 [K04348; EC 3.1.3.16]
  MAPK1 (118640210): mitogen-activated protein kinase 1 [K04371; EC 2.7.11.24]
  MAPK3 (118642307): mitogen-activated protein kinase 3 isoform X1 [K04371; EC 2.7.11.24]
  FOS (118618599): proto-oncogene c-Fos [K04379]
  MAPK9 (118615122): mitogen-activated protein kinase 9 isoform X1 [K04440; EC 2.7.11.24]
  MAPK8 (118632456): mitogen-activated protein kinase 8 isoform X1 [K04440; EC 2.7.11.24]
  MAPK10 (118642157): mitogen-activated protein kinase 10 isoform X1 [K04440; EC 2.7.11.24]
  MAPK13 (118621004): mitogen-activated protein kinase 13 [K04441; EC 2.7.11.24]
  MAPK14 (118621005): mitogen-activated protein kinase 14 isoform X1 [K04441; EC 2.7.11.24]
  MAPK12 (118641186): mitogen-activated protein kinase 12 [K04441; EC 2.7.11.24]
  MAPK11 (118641187): mitogen-activated protein kinase 11 [K04441; EC 2.7.11.24]
  NFATC1 (118618649): nuclear factor of activated T-cells, cytoplasmic 1 isoform X1 [K04446]
  JAK2 (118629676): tyrosine-protein kinase JAK2 isoform X1 [K04447; EC 2.7.10.2]
  JUN (118627223): transcription factor AP-1 [K04448]
  CHUK (118632312): inhibitor of nuclear factor kappa-B kinase subunit alpha isoform X1 [K04467; EC 2.7.11.10]
  IFNG (118624687): interferon gamma [K04687]
  NFKBIA (118617230): NF-kappa-B inhibitor alpha [K04734]
  RELA (118628367): transcription factor p65 [K04735]
  IL12RB1 (118643823): interleukin-12 receptor subunit beta-1 [K05063]
  IL12RB2 (118626554): interleukin-12 receptor subunit beta-2 [K05064]
  IL2RA (118632297): interleukin-2 receptor subunit alpha [K05068]
  IL2RB (118624074): interleukin-2 receptor subunit beta isoform X1 [K05069]
  IL2RG (118635917): cytokine receptor common subunit gamma [K05070]
  118641533: interleukin-4 receptor subunit alpha-like [K05071]
  118641654: interleukin-4 receptor subunit alpha-like [K05071]
  IFNGR1 (118621177): interferon gamma receptor 1 [K05132]
  IFNGR2 (118617140): interferon gamma receptor 2 isoform X1 [K05133]
  IL12A (118617678): interleukin-12 subunit alpha [K05406]
  IL12B (118615760): interleukin-12 subunit beta [K05425]
  IL5 (118643573): interleukin-5 [K05428]
  IL2 (118643998): interleukin-2 [K05429]
  IL4 (118616277): interleukin-4 [K05430]
  IL13 (118616327): interleukin-13 [K05435]
  LCK (118626449): tyrosine-protein kinase Lck [K05856; EC 2.7.10.2]
  NFKBIE (118621991): NF-kappa-B inhibitor epsilon [K05872]
  DLL1 (118621569): LOW QUALITY PROTEIN: delta-like protein 1 [K06051]
  DLL4 (118637097): delta-like protein 4 [K06051]
  DLL3 (118638401): delta-like protein 3 [K06051]
  JAG1 (118618635): protein jagged-1 [K06052]
  RBPJL (118618327): recombining binding protein suppressor of hairless-like protein isoform X1 [K06053]
  RBPJ (118642015): recombining binding protein suppressor of hairless isoform X1 [K06053]
  MAML3 (118615495): mastermind-like protein 3 [K06061]
  MAML2 (118628404): mastermind-like protein 2 [K06061]
  MAML1 (118643700): mastermind-like protein 1 [K06061]
  PPP3R1 (118630745): calcineurin subunit B type 1 isoform X1 [K06268]
  CD3D (118628139): T-cell surface glycoprotein CD3 delta chain [K06450]
  CD3E (118628023): T-cell surface glycoprotein CD3 epsilon chain [K06451]
  CD3G (118628028): T-cell surface glycoprotein CD3 gamma chain [K06452]
  CD247 (118637557): CD3Z antigen, zeta polypeptide [K06453]
  CD4 (118623896): T-cell surface glycoprotein CD4 [K06454]
  118616804: MHC class II antigen [K06752]
  118620843: MHC class II antigen [K06752]
  118620932: MHC class II antigen [K06752]
  118620976: MHC class II antigen [K06752]
  118620987: MHC class II antigen [K06752]
  118621079: MHC class II antigen [K06752]
  118621122: MHC class II antigen [K06752]
  118621193: MHC class II antigen [K06752]
  118621486: MHC class II antigen [K06752]
  118621915: MHC class II antigen [K06752]
  118622019: MHC class II antigen [K06752]
  IKBKB (118622317): inhibitor of nuclear factor kappa-B kinase subunit beta isoform X1 [K07209; EC 2.7.11.10]
  IKBKG (118635619): NF-kappa-B essential modulator isoform X1 [K07210]
  118631189: tyrosine-protein kinase ZAP-70 [K07360; EC 2.7.10.2]
  LAT (118642333): linker for activation of T-cells family member 1 [K07362]
  MAF (118639487): transcription factor Maf isoform X1 [K09035]
  RUNX3 (118626991): runt-related transcription factor 3 [K09279]
  TBX21 (118634583): T-box transcription factor TBX21 [K10166]
  118629905: T cell receptor alpha chain MC.7.G5-like [K10784]
  118619714: uncharacterized protein LOC118619714 [K10785]
  JAK1 (118626049): tyrosine-protein kinase JAK1 [K11217; EC 2.7.10.2]
  JAK3 (118615617): tyrosine-protein kinase JAK3 isoform X1 [K11218; EC 2.7.10.2]
  TYK2 (118615353): non-receptor tyrosine-protein kinase TYK2 isoform X1 [K11219; EC 2.7.10.2]
  STAT1 (118625659): signal transducer and activator of transcription 1-alpha/beta isoform X1 [K11220]
  STAT4 (118625631): signal transducer and activator of transcription 4 isoform X1 [K11222]
  118633839: signal transducer and activator of transcription 5A [K11223]
  STAT5B (118634401): signal transducer and activator of transcription 5B isoform X1 [K11224]
  STAT6 (118623461): signal transducer and activator of transcription 6 isoform X1 [K11225]
  NFATC2 (118618225): nuclear factor of activated T-cells, cytoplasmic 2 isoform X1 [K17332]
  NFATC3 (118639385): nuclear factor of activated T-cells, cytoplasmic 3 isoform X1 [K17333]
  GATA3 (118643184): trans-acting T-cell-specific transcription factor GATA-3 isoform X1 [K17895]
  PRKCQ (118626631): protein kinase C theta type isoform X1 [K18052; EC 2.7.11.13]
  NOTCH2 (118636970): neurogenic locus notch homolog protein 2 isoform X1 [K20994]
  NOTCH3 (118616134): neurogenic locus notch homolog protein 3 [K20995]
  JAG2 (118632099): protein jagged-2 isoform X1 [K21635]

Name of this pathway: Th1 and Th2 cell differentiation - Molossus molossus (Pallas's mastiff bat)
KEGG pathway mmf04658
Class: Organismal Systems > Immune system
